# Glyoxylate and dicarboxylate metabolism - Phytobacter ursingii
KEGG pathway kin00630
Organism: Phytobacter ursingii (Prokaryotes > Bacteria > Enterobacteria > Phytobacter)
Derived from the reference map by orthology, which does not show that the pathway is active here.
Class: Metabolism > Carbohydrate metabolism

[Glyoxylate cycle (module M00012, complete in this genome)]
1. Acetyl-CoA + Oxaloacetate <=> Citrate. Citrate + CoA <=> Acetyl-CoA + H2O + Oxaloacetate (R00351, EC 2.3.3.1). Catalysed by citrate synthase: gltA (AB182_17640), AB182_12085.
2. Citrate <=> cis-Aconitate. Citrate <=> cis-Aconitate + H2O (R01325, EC 4.2.1.3). Catalysed by aconitate hydratase: AB182_13085; aconitate hydratase 2 / 2-methylisocitrate dehydratase: AB182_18895, AB182_21120.
3. cis-Aconitate <=> Isocitrate. Isocitrate <=> cis-Aconitate + H2O (R01900, EC 4.2.1.3). Catalysed by aconitate hydratase: AB182_13085; aconitate hydratase 2 / 2-methylisocitrate dehydratase: AB182_18895, AB182_21120.
4. Isocitrate => Glyoxylate. Isocitrate <=> Succinate + Glyoxylate (R00479, EC 4.1.3.1). Catalysed by isocitrate/methylisocitrate lyase: AB182_23660.
5. Acetyl-CoA + Glyoxylate <=> (S)-Malate. (S)-Malate + CoA <=> Acetyl-CoA + H2O + Glyoxylate (R00472, EC 2.3.3.9). Catalysed by malate synthase: AB182_23665.
6. (S)-Malate <=> Oxaloacetate. (S)-Malate + NAD+ <=> Oxaloacetate + NADH + H+ (R00342, EC 1.1.1.37). Catalysed by malate dehydrogenase: AB182_28155.

[Further reactions]
- Acetyl-CoA => Acetoacetyl-CoA. 2 Acetyl-CoA <=> CoA + Acetoacetyl-CoA (R00238, EC 2.3.1.9). Catalysed by acetyl-CoA C-acetyltransferase: AB182_12030, AB182_04190.
- 2-Phosphoglycolate => Glycolate. 2-Phosphoglycolate + H2O <=> Glycolate + Orthophosphate (R01334, EC 3.1.3.18). Catalysed by phosphoglycolate phosphatase: AB182_27480.
- Hydrogen peroxide => Oxygen. 2 Hydrogen peroxide <=> Oxygen + 2 H2O (R00009, EC 1.11.1.6). Catalysed by catalase: katE (AB182_10185).
- Glycine => L-Serine. 5,10-Methylenetetrahydrofolate + Glycine + H2O <=> Tetrahydrofolate + L-Serine (R00945, EC 2.1.2.1). Catalysed by glycine hydroxymethyltransferase: AB182_05775.
- Hydroxypyruvate => D-Glycerate. D-Glycerate + NAD+ <=> Hydroxypyruvate + NADH + H+ (R01388, EC 1.1.1.29, 1.1.1.81). Catalysed by glycerate dehydrogenase: AB182_20230; glyoxylate/hydroxypyruvate/2-ketogluconate reductase: AB182_26435; glyoxylate/hydroxypyruvate reductase: ghrA (AB182_09260), AB182_14050.
- Hydroxypyruvate => D-Glycerate. D-Glycerate + NADP+ <=> Hydroxypyruvate + NADPH + H+ (R01392, EC 1.1.1.79, 1.1.1.81). Catalysed by glyoxylate/hydroxypyruvate/2-ketogluconate reductase: AB182_26435; glyoxylate/hydroxypyruvate reductase: ghrA, AB182_14050.
- Glycine => Ammonia. Glycine + Tetrahydrofolate + NAD+ <=> 5,10-Methylenetetrahydrofolate + Ammonia + CO2 + NADH + H+ (R01221, EC 1.4.1.27). Catalysed by glycine cleavage system P protein (glycine dehydrogenase): AB182_03800; dihydrolipoyl dehydrogenase: AB182_21130; glycine cleavage system T protein (aminomethyltransferase): gcvT (AB182_03790); glycine cleavage system H protein: AB182_03795.
- Formate <=> CO2. Formate + NAD+ <=> H+ + CO2 + NADH (R00519, EC 1.17.1.9). Catalysed by formate dehydrogenase major subunit: AB182_24860, AB182_24865; formate dehydrogenase iron-sulfur subunit: AB182_24870; formate dehydrogenase subunit gamma: AB182_24875.
- Glycolaldehyde <=> Glycolate. Glycolaldehyde + NAD+ + H2O <=> Glycolate + NADH + H+ (R01333, EC 1.2.1.21). Catalysed by lactaldehyde dehydrogenase / glycolaldehyde dehydrogenase: AB182_12770.
- Glycolate <=> Glyoxylate. Glycolate + NADP+ <=> Glyoxylate + NADPH + H+ (R00465, EC 1.1.1.79). Catalysed by glyoxylate/hydroxypyruvate/2-ketogluconate reductase: AB182_26435; glyoxylate/hydroxypyruvate reductase: ghrA, AB182_14050.
- Glycolate <=> Glyoxylate. Glycolate + NAD+ <=> Glyoxylate + NADH + H+ (R00717, EC 1.1.1.29). Catalysed by glycerate dehydrogenase: AB182_20230.
- L-Glutamate => L-Glutamine. ATP + L-Glutamate + Ammonia <=> ADP + Orthophosphate + L-Glutamine (R00253, EC 6.3.1.2). Catalysed by glutamine synthetase: glnA (AB182_24980).
- D-Glycerate <=> 2-Hydroxy-3-oxopropanoate. D-Glycerate + NAD+ <=> 2-Hydroxy-3-oxopropanoate + NADH + H+ (R01745, EC 1.1.1.60). Catalysed by 2-hydroxy-3-oxopropionate reductase: garR (AB182_28655).
- D-Glycerate <=> 2-Hydroxy-3-oxopropanoate. D-Glycerate + NADP+ <=> 2-Hydroxy-3-oxopropanoate + NADPH + H+ (R01747, EC 1.1.1.60). Catalysed by 2-hydroxy-3-oxopropionate reductase: garR.
- D-Glycerate => 2-Phospho-D-glycerate. D-Glycerate + ATP <=> 2-Phospho-D-glycerate + ADP (R08572, EC 2.7.1.165). Catalysed by glycerate 2-kinase: AB182_04485, AB182_28660; glycerate 2-kinase: AB182_01820.
- Acetate => Acetyl-CoA. ATP + Acetate + CoA <=> AMP + Diphosphate + Acetyl-CoA (R00235, EC 6.2.1.1). Catalysed by acetyl-CoA synthetase: AB182_23275.
- 4-Hydroxy-2-oxoglutarate <=> Pyruvate + Glyoxylate (R00470, EC 4.1.3.42). Catalysed by 2-dehydro-3-deoxyphosphogluconate aldolase / (4S)-4-hydroxy-2-oxoglutarate aldolase: AB182_15600.
- N-Formylderivatives => Formate. N-Formyl-L-glutamate + H2O <=> Formate + L-Glutamate (R00525, EC 3.5.1.68). Catalysed by N-formylglutamate deformylase: AB182_10030.
- N-Formylderivatives => Formate. 10-Formyltetrahydrofolate + H2O <=> Formate + Tetrahydrofolate (R00944, EC 3.5.1.10). Catalysed by formyltetrahydrofolate deformylase: AB182_13335.

[Modules complete in this genome]
- Glyoxylate cycle (M00012)
- Glycine cleavage system (M00621)
